# RNA processing > organelle machinery > RNA modification > C-to-U RNA editing > RNA editing factor (ORRM)

Organism: Erigeron canadensis
Source: MapMan bin assignment (PLAZA 5.0)

Genes assigned to this bin (6):
- ECA240G2427
- ECA246G2225
- ECA238G3466
- ECA247G2959
- ECA232G4464
- ECA233G1672

Identifier: 16.11.3.3.2
Parent bin: RNA processing > organelle machinery > RNA modification > C-to-U RNA editing
